One subsystem of AGORA2 Trabulsiella guamensis ATCC 49490, a genome-scale metabolic model of Trabulsiella guamensis ATCC 49490, version 2.01: 21 reactions and 15 genes.

- 2-Octaprenyl-3-methyl-6-methoxy-1,4-benzoquinone + NADPH + O2 → H2O + NADP+ + 2-Octaprenyl-3-methyl-5-hydroxy-6-methoxy-1,4-benzoquinone in the cytosol. oxidoreductase (EC 1.14.13.-), encoded by g.244739.CDS.3596 or g.244739.CDS.2569.
- 2-Demethylmenaquinone 8 + S-Adenosyl-L-methionine ⇌ S-Adenosyl-L-homocysteine + H+ + Menaquinone 8 in the cytosol. S-adenosylmethione:2-demthylmenaquinone methyltransferase (menaquinone 8), encoded by g.244739.CDS.3500.
- S-Adenosyl-L-methionine + Demethylphylloquinone ⇌ S-Adenosyl-L-homocysteine + H+ + phylloquinone in the cytosol. 2-heptaprenyl-1,4-naphthoquinone methyltransferase (EC 2.1.1.163) (EC 2.1.1.-), encoded by g.244739.CDS.3500 or g.244739.CDS.3500.
- chorismate → 4-hydroxybenzoate + Pyruvate in the cytosol. Chorismate pyruvate lyase (EC 4.1.3.40), encoded by g.244739.CDS.2249.
- 4-hydroxybenzoate + all-trans-Octaprenyl diphosphate → 3-Octaprenyl-4-hydroxybenzoate + Diphosphate in the cytosol. Hydroxybenzoate octaprenyltransferase (EC 2.5.1.39), encoded by g.244739.CDS.2396.
- 3-Octaprenyl-4-hydroxybenzoate + H+ → 2-Octaprenylphenol + CO2 in the cytosol. Octaprenyl-hydroxybenzoate decarboxylase (EC 4.1.1.-), encoded by g.244739.CDS.3340 or g.244739.CDS.2211.
- 2-Octaprenylphenol + H+ + NADPH + O2 → 2-Octaprenyl-6-hydroxyphenol + H2O + NADP+ in the cytosol. R04987 (EC 1.14.13.-), encoded by g.244739.CDS.3553.
- 2-Octaprenyl-6-hydroxyphenol + S-Adenosyl-L-methionine → 2-Octaprenyl-6-methoxyphenol + S-Adenosyl-L-homocysteine + H+ in the cytosol. 2-octaprenyl-6-hydroxyphenol methylase (EC 2.1.1.222, 2.1.1.64), no gene assigned.
- 2-Octaprenyl-6-methoxyphenol + O2 → 2-Octaprenyl-6-methoxy-1,4-benzoquinone + H2O in the cytosol. 2-octaprenyl-6-methoxyphenol hydroxylase (EC 1.14.13.-), encoded by g.244739.CDS.2410.
- 2-Octaprenyl-6-methoxyphenol + 2 ATP + 3 H2O + NAD+ → 2-Octaprenyl-6-methoxy-1,4-benzoquinol + 2 ADP + 3 H+ + NADH + 2 phosphate in the cytosol. 2-octaprenyl-6-methoxyphenol hydroxylase (anaerobic) (EC 1.14.13.-), no gene assigned.
- 2-Octaprenyl-6-methoxy-1,4-benzoquinol + S-Adenosyl-L-methionine → 2-Octaprenyl-3-methyl-6-methoxy- 1,4-benzoquinol + S-Adenosyl-L-homocysteine + H+ in the cytosol. 2-Octaprenyl-6-methoxy-benzoquinol methylase (EC 2.1.1.201), no gene assigned.
- 2-Octaprenyl-3-methyl-6-methoxy- 1,4-benzoquinol + 2 ATP + 3 H2O + NAD+ → 2-Octaprenyl-3-methyl-5-hydroxy-6-methoxy-1,4-benzoquinol + 2 ADP + 3 H+ + NADH + 2 phosphate in the cytosol. 2-Octaprenyl-3-methyl-6-methoxy-1,4-benzoquinol hydroxylase (anaerobic) (EC 1.14.13.-), no gene assigned.
- 2-Octaprenyl-3-methyl-5-hydroxy-6-methoxy-1,4-benzoquinol + S-Adenosyl-L-methionine → S-Adenosyl-L-homocysteine + H+ + Ubiquinol-8 in the cytosol. 3-Dimethylubiquinonol 3-methyltransferase (EC 2.1.1.64), no gene assigned.
- 2-Octaprenylphenol + 2 ATP + 3 H2O + NAD+ → 2-Octaprenyl-6-hydroxyphenol + 2 ADP + 3 H+ + NADH + 2 phosphate in the cytosol. 2-Octaprenylphenol hydroxylase (anaerobic), no gene assigned.
- chorismate ⇌ Isochorismate in the cytosol. isochorismate synthase (EC 5.4.99.6), encoded by g.244739.CDS.2247.
- 2-Oxoglutarate + H+ + Isochorismate → 2-Succinyl-5-enolpyruvyl-6-hydroxy-3-cyclohexene-1-carboxylate + CO2 in the cytosol. 2-succinyl-5-enolpyruvyl-6-hydroxy-3-cyclohexene-1-carboxylic-acid synthase (EC 2.2.1.9), encoded by g.244739.CDS.2038.
- 2-Succinyl-5-enolpyruvyl-6-hydroxy-3-cyclohexene-1-carboxylate → 2-Succinyl-6-hydroxy-2,4-cyclohexadiene-1-carboxylate + Pyruvate in the cytosol. 2-succinyl-6-hydroxy-2,4-cyclohexadiene-1-carboxylate synthase (EC 4.2.99.20), encoded by g.244739.CDS.2554.
- 2-Succinyl-6-hydroxy-2,4-cyclohexadiene-1-carboxylate → H2O + o-Succinylbenzoate in the cytosol. O-succinylbenzoate-CoA synthase (EC 4.2.1.-), encoded by g.244739.CDS.2482.
- ATP + CoA + o-Succinylbenzoate → AMP + Diphosphate + O-Succinylbenzoyl-CoA in the cytosol. o-succinylbenzoate-CoA ligase (EC 6.2.1.26), encoded by g.244739.CDS.2360.
- O-Succinylbenzoyl-CoA → CoA + 1,4-Dihydroxy-2-naphthoate in the cytosol. naphthoate synthase (EC 4.1.3.36), encoded by g.244739.CDS.2275.
- 1,4-Dihydroxy-2-naphthoate + H+ + all-trans-Octaprenyl diphosphate → 2-Demethylmenaquinol 8 + CO2 + Diphosphate in the cytosol. 1,4-dihydroxy-2-naphthoate octaprenyltransferase (EC 2.5.1.74), no gene assigned.

Subsystem: Ubiquinone and other terpenoid-quinone biosynthesis